Pentose phosphate pathway in Streptobacillus hongkongensis DSM 26322
Subsystem of EMBL GEMs Streptobacillus hongkongensis DSM 26322, a genome-scale metabolic model of Streptobacillus hongkongensis DSM 26322. It holds 9 reactions and 7 genes.
The model file names no subsystems; reactions are grouped by the subsystem or pathway that their identifiers have in BiGG, VMH, KEGG or MetaCyc, so a group may be only a fragment of its pathway.

1. 2-dehydro-3-deoxy-phosphogluconate aldolase, EC 4.1.2.55
   2-Dehydro-3-deoxy-D-gluconate 6-phosphate → Glyceraldehyde 3-phosphate + Pyruvate  (cytosol)
   Genes: WP_066895045.1

2. Transaldolase, EC 2.2.1.2
   Glyceraldehyde 3-phosphate + Sedoheptulose 7-phosphate ⇌ D-Erythrose 4-phosphate + D-Fructose 6-phosphate  (cytosol)

3. Sedoheptulose 1,7-bisphosphate D-glyceraldehyde-3-phosphate-lyase, EC 4.1.2.13
   Sedoheptulose 1,7-bisphosphate ⇌ Dihydroxyacetone phosphate + D-Erythrose 4-phosphate  (cytosol)

4. Transketolase, EC 2.2.1.1
   D-Erythrose 4-phosphate + D-Xylulose 5-phosphate ⇌ D-Fructose 6-phosphate + Glyceraldehyde 3-phosphate  (cytosol)
   Genes: WP_066893946.1 and WP_066893949.1

5. Transketolase, EC 2.2.1.1
   Alpha-D-Ribose 5-phosphate + D-Xylulose 5-phosphate ⇌ Glyceraldehyde 3-phosphate + Sedoheptulose 7-phosphate  (cytosol)
   Genes: WP_066893946.1 and WP_066893949.1

6. Phosphofructokinase (s7p), EC 2.7.1.11
   ATP + Sedoheptulose 7-phosphate → ADP + H+ + Sedoheptulose 1,7-bisphosphate  (cytosol)
   Genes: WP_066894473.1

7. Glucose 6 phosphate isomerase, EC 5.3.1.9
   D-Glucose 6-phosphate ⇌ Beta D glucose 6 phosphate  (cytosol)
   Genes: WP_066896364.1

8. Ribose-5-phosphate isomerase, EC 5.3.1.6
   Alpha-D-Ribose 5-phosphate ⇌ D-Ribulose 5-phosphate  (cytosol)
   Genes: WP_066894372.1

9. Ribulose 5-phosphate 3-epimerase, EC 5.1.3.1
   D-Ribulose 5-phosphate ⇌ D-Xylulose 5-phosphate  (cytosol)
   Genes: WP_066895631.1